MapMan bin: RNA processing > RNA surveillance > exosome complex > associated co-factor activities > Nuclear Exosome Targeting (NEXT) activation complex > RNA helicase component MTR4/HEN2
Species: Trochodendron aralioides
Database: MapMan bin assignment (PLAZA 5.0)
Identifier: 16.4.1.2.3.1
Parent bin: RNA processing > RNA surveillance > exosome complex > associated co-factor activities > Nuclear Exosome Targeting (NEXT) activation complex

Genes assigned to this bin (3):
- TAR225G0002
- TAR376G1111
- TAR383G0411
